MapMan bin: Photosynthesis > photophosphorylation > chlororespiration > NADH dehydrogenase-like (NDH) complex > assembly and maintenance > Cpn60 chaperonin heterodimer > subunit beta
Species: Pisum sativum
Database: MapMan bin assignment (PLAZA 5.0)
Identifier: 1.1.8.1.6.2.2
Parent bin: Photosynthesis > photophosphorylation > chlororespiration > NADH dehydrogenase-like (NDH) complex > assembly and maintenance > Cpn60 chaperonin heterodimer

Genes assigned to this bin (3):
- Psat2g080360
- Psat1g001680
- Psat6g016920
